Organism: Micromonospora jinlongensis. Proteins placed by automatic annotation (unreviewed entries).

Member: 5-amino-6-(D-ribitylamino)uracil--L-tyrosine 4-hydroxyphenyl transferase (EC 2.5.1.147); 7,8-didemethyl-8-hydroxy-5-deazariboflavin synthase (EC 4.3.1.32). Genes: HNR22_004800 (A0A7Z0BF26)
  5-amino-6-(D-ribitylamino)uracil + L-tyrosine + S-adenosyl-L-methionine = 5-amino-5-(4-hydroxybenzyl)-6-(D-ribitylimino)-5,6-dihydrouracil + 2-iminoacetate + 5'-deoxyadenosine + L-methionine + H(+) [RHEA:55200]
  5-amino-5-(4-hydroxybenzyl)-6-(D-ribitylimino)-5,6-dihydrouracil + S-adenosyl-L-methionine = 7,8-didemethyl-8-hydroxy-5-deazariboflavin + 5'-deoxyadenosine + L-methionine + NH4(+) + H(+) [RHEA:55204]

Pathway: coenzyme F0 biosynthesis (cofactor biosynthesis) in Micromonospora jinlongensis.
